# Photosynthesis > CAM/C4 photosynthesis

Organism: Spirodela polyrhiza
Source: MapMan bin assignment (PLAZA 5.0)

Photosynthesis > CAM/C4 photosynthesis > phosphoenolpyruvate (PEP) carboxylase activity (4):
Spipo1G0003700, Spipo18G0020200, Spipo19G0008900, Spipo14G0030900

Photosynthesis > CAM/C4 photosynthesis > NAD-dependent malate dehydrogenase (2):
Spipo16G0053000 Spipo11G0064500

Identifier: 1.4
Parent bin: Photosynthesis
Child terms with annotated genes: Photosynthesis > CAM/C4 photosynthesis > phosphoenolpyruvate (PEP) carboxylase activity (4); Photosynthesis > CAM/C4 photosynthesis > NAD-dependent malate dehydrogenase (2)
